Pathway: beta-Lactam resistance - Niabella yanshanensis
KEGG pathway nyn01501
Organism: Niabella yanshanensis (Prokaryotes > Bacteria > Bacteroidota > Niabella)
Genes are placed on KEGG's reference pathway by orthology. The organism may not use every step.
Class: Human Diseases > Drug resistance: antimicrobial

[Interactions and regulation (reference wiring, genes placed by orthology)]
U0035_03205 [oxa]/U0035_15630 [oxa] inhibits beta-Lactam antibiotics.
beta-Lactam antibiotics inhibits U0035_09510 [mrcA], mrdA, U0035_08455 [ftsI] and the complex of U0035_21645 [acrB] + U0035_08635 [acrA] group (U0035_08635 [acrA], U0035_12090 [acrA], U0035_18275 [acrA], U0035_18995 [acrA], U0035_21640 [acrA]) + U0035_05300 [tolC] group (U0035_05300 [tolC], U0035_17555 [tolC], U0035_21650 [tolC], U0035_21660 [tolC], U0035_18265 [oprM]).
beta-Lactam antibiotics activates U0035_02990 [blaR1] group (U0035_02990 [blaR1], U0035_02995 [blaR1], U0035_04665 [blaR1], U0035_20820 [blaR1]).
U0035_02990 [blaR1] group inhibits U0035_02985 [blaI] group (U0035_02985 [blaI], U0035_04675 [blaI], U0035_20815 [blaI], U0035_20890 [blaI]).
U0035_02985 [blaI] group represses expression of U0035_20610 [penP].
U0035_20610 [penP] inhibits beta-Lactam antibiotics.
bla inhibits beta-Lactam antibiotics.

[Genes]
U0035_02990: M56 family metallopeptidase [K02172]
U0035_02995: M56 family metallopeptidase [K02172]
U0035_04665: M56 family metallopeptidase [K02172]
U0035_20820: TonB-dependent receptor plug domain-containing protein [K02172]
U0035_02985: BlaI/MecI/CopY family transcriptional regulator [K02171]
U0035_04675: BlaI/MecI/CopY family transcriptional regulator [K02171]
U0035_20815: BlaI/MecI/CopY family transcriptional regulator [K02171]
U0035_20890: BlaI/MecI/CopY family transcriptional regulator [K02171]
U0035_20610: serine hydrolase [K17836; EC 3.5.2.6]
U0035_08635: efflux RND transporter periplasmic adaptor subunit [K03585]
U0035_12090: efflux RND transporter periplasmic adaptor subunit [K03585]
U0035_18275: efflux RND transporter periplasmic adaptor subunit [K03585]
U0035_18995: efflux RND transporter periplasmic adaptor subunit [K03585]
U0035_21640: efflux RND transporter periplasmic adaptor subunit [K03585]
U0035_21645: efflux RND transporter permease subunit [K18138]
U0035_18265: efflux transporter outer membrane subunit [K18139]
U0035_05300: TolC family protein [K12340]
U0035_17555: TolC family protein [K12340]
U0035_21650: TolC family protein [K12340]
U0035_21660: TolC family protein [K12340]
U0035_09510: transglycosylase domain-containing protein [K05366; EC 2.4.99.28, 3.4.16.4]
mrdA (U0035_09935): penicillin-binding protein 2 [K05515; EC 3.4.16.4]
U0035_08455: penicillin-binding protein [K03587; EC 3.4.16.4]
bla (U0035_06235): subclass B3 metallo-beta-lactamase [K17837; EC 3.5.2.6]
U0035_03205: penicillin-binding transpeptidase domain-containing protein [K17838; EC 3.5.2.6]
U0035_15630: penicillin-binding transpeptidase domain-containing protein [K17838; EC 3.5.2.6]

[Modules complete in this genome]
beta-Lactam resistance, Bla system (M00627)
